Biosynthesis of various plant secondary metabolites - Rummeliibacillus stabekisii
KEGG pathway rst00999
Organism: Rummeliibacillus stabekisii (Prokaryotes > Bacteria > Bacilli > Rummeliibacillus)
Projected from a reference pathway through KEGG orthologs, so not all of it need apply to this organism.
Only part of this genome's gene assignments is listed here.
Class: Metabolism > Biosynthesis of other secondary metabolites

## Reactions
L-Methionine => S-Adenosyl-L-methionine. Orthophosphate + Diphosphate + S-Adenosyl-L-methionine <=> ATP + L-Methionine + H2O (R00177, EC 2.5.1.6). Catalysed by S-adenosylmethionine synthetase: ATY39_05635, ATY39_09485.
3-Dehydroshikimate => 3,5-Dehydroshikimate. 3-Dehydroshikimate + NADP+ <=> 3,5-Dehydroshikimate + NADPH + H+ (R12885, EC 1.1.1.25). Catalysed by shikimate dehydrogenase: ATY39_04110.
